Chlorella Ohadii GEM (fayazsoleymani/c_ohadii_GEM): superpathway of glyoxylate cycle and fatty acid degradation
Organism: Chlorella ohadii
3 reactions and 6 genes.

reaction | equation | compartment | EC | gene rule | PMID
acyl-CoA oxidase;fatty-acyl coenzyme A oxidase | cis-5-enoyl-CoA + oxygen -> trans-2-cis-5-dienoyl-CoA + hydrogen peroxide | peroxisome | 1.3.3.6 | KAI7838260.1 and KAI7838456.1 and KAI7839891.1 and KAI7841362.1 and KAI7841971.1 | -
glycoprotein endo-alpha-1,2-mannosidase | H2O + GlcMan9GlcNAc2-proteins -> D-glucosyl-alpha(1rarr3)- alpha-D-mannose + Man8-GlcNAc2-protein-A123B12 | cytoplasm | 3.2.1.130 | KAI7837064.1 | -
tRXN_C05759_mi_ch | 3-Oxotetradecanoyl-[acp] [mitochondrion] -> 3-Oxotetradecanoyl-[acp] [chloroplast] | several | - | - | -